EMBL GEMs Herbidospora sakaeratensis NBRC 102641: Threonine and Lysine Metabolism
Organism: Herbidospora sakaeratensis NBRC 102641
13 reactions and 23 genes.
The model file names no subsystems; reactions are grouped by the subsystem or pathway that their identifiers have in BiGG, VMH, KEGG or MetaCyc, so a group may be only a fragment of its pathway.

1. Aspartate kinase, EC 2.7.2.4
   L-Aspartate + ATP ⇌ 4-Phospho-L-aspartate + ADP  (cytosol)
   Genes: WP_062331767.1 or WP_062340964.1

2. Aspartate-semialdehyde dehydrogenase, EC 1.2.1.11
   L-Aspartate 4-semialdehyde + NADP+ + Phosphate ⇌ 4-Phospho-L-aspartate + H+ + NADPH  (cytosol)
   Genes: WP_062340965.1

3. L-allo-threonine dehydrogenase, EC 1.1.1.381
   L-Allo-threonine + NADP+ ⇌ L-2-Amino-3-oxobutanoate + H+ + NADPH  (cytosol)
   Genes: WP_062337934.1

4. Homoserine dehydrogenase (NADPH), EC 1.1.1.3
   L-Homoserine + NADP+ ⇌ L-Aspartate 4-semialdehyde + H+ + NADPH  (cytosol)
   Genes: WP_083976532.1

5. Dihydrodipicolinate synthase
   L-Aspartate 4-semialdehyde + Pyruvate → 2,3-Dihydrodipicolinate + H+ + 2 H2O  (cytosol)
   Genes: WP_062340370.1 or WP_083977377.1

6. Dihydrodipicolinate reductase (NADPH), EC 1.3.1.26
   2,3-Dihydrodipicolinate + H+ + NADPH → NADP+ + 2,3,4,5-Tetrahydrodipicolinate  (cytosol)
   Genes: WP_062340744.1

7. Tetrahydrodipicolinate succinylase, EC 2.3.1.117
   H2O + Succinyl-CoA + 2,3,4,5-Tetrahydrodipicolinate → CoA + N-Succinyl-2-L-amino-6-oxoheptanedioate  (cytosol)
   Genes: WP_062342223.1

8. Succinyldiaminopimelate transaminase, EC 2.6.1.17
   2-Oxoglutarate + N-Succinyl-LL-2,6-diaminoheptanedioate ⇌ L-Glutamate + N-Succinyl-2-L-amino-6-oxoheptanedioate  (cytosol)
   Genes: WP_062333859.1 or WP_062339034.1 or WP_062340344.1

9. Homoserine kinase, EC 2.7.1.39
   ATP + L-Homoserine → ADP + H+ + O-Phospho-L-homoserine  (cytosol)
   Genes: WP_062335786.1

10. Threonine synthase, EC 4.2.3.1
   H2O + O-Phospho-L-homoserine → Phosphate + L-Threonine  (cytosol)
   Genes: WP_062338678.1 or WP_063818172.1 or WP_083975064.1

11. Succinyl-diaminopimelate desuccinylase, EC 3.5.1.18
   H2O + N-Succinyl-LL-2,6-diaminoheptanedioate → LL-2,6-Diaminoheptanedioate + Succinate  (cytosol)
   Genes: WP_062330805.1 or WP_062336395.1 or WP_062339036.1

12. Diaminopimelate epimerase, EC 5.1.1.7
   LL-2,6-Diaminoheptanedioate ⇌ Meso-2,6-Diaminoheptanedioate  (cytosol)
   Genes: WP_062340667.1

13. Diaminopimelate decarboxylase, EC 4.1.1.20
   Meso-2,6-Diaminoheptanedioate + H+ → CO2 + L-Lysine  (cytosol)
   Genes: WP_062330475.1 or WP_062335758.1 or WP_062338822.1